Protein biosynthesis > ribosome biogenesis > rRNA biosynthesis > ITS2 rRNA removal > pre-rRNA cleavage factor (LAS1)
Tarenaya hassleriana, MapMan bin assignment (PLAZA 5.0)

Identifier: 17.1.1.9.1
Parent bin: Protein biosynthesis > ribosome biogenesis > rRNA biosynthesis > ITS2 rRNA removal

Genes assigned to this bin (2):
- THA.LOC104799141
- THA.LOC104816332
